Bostr.2902s0126 targets
Boechera stricta, PlantRegMap

Method: promoter motif matches that lie in conserved elements or pass the FunTFBS conservation filter

Targets with a functional binding site (FunTFBS) (549):
Bostr.0124s0048, Bostr.0124s0172, Bostr.0124s0179, Bostr.0556s0056, Bostr.0556s0091, Bostr.0556s0114, Bostr.0556s0115, Bostr.0556s0127, Bostr.0556s0165, Bostr.0556s0313, Bostr.0556s0314, Bostr.0556s0414, Bostr.0556s0415, Bostr.0556s0448, Bostr.0556s0523, Bostr.0556s0611, Bostr.0556s0668, Bostr.0568s0141, Bostr.0568s0144, Bostr.0568s0146, Bostr.0568s0179, Bostr.0568s0230, Bostr.0568s0231, Bostr.0568s0265, Bostr.0568s0416,
Bostr.0568s0417, Bostr.0568s0467, Bostr.0568s0496, Bostr.0597s0015, Bostr.0597s0103, Bostr.0597s0114, Bostr.0597s0164, Bostr.0597s0171, Bostr.0697s0054, Bostr.0697s0059, Bostr.0697s0078, Bostr.10040s0029, Bostr.10040s0205, Bostr.10040s0212, Bostr.10040s0213, Bostr.10040s0308, Bostr.10058s0037, Bostr.10089s0005, Bostr.10199s0011, Bostr.10199s0066, Bostr.10199s0077, Bostr.10199s0086, Bostr.10199s0128, Bostr.10273s0093, Bostr.10273s0100,
Bostr.10273s0118, Bostr.10273s0152, Bostr.10273s0323, Bostr.10273s0360, Bostr.10273s0424, Bostr.10273s0431, Bostr.10273s0462, Bostr.1040s0011, Bostr.1040s0058, Bostr.10689s0064, Bostr.11793s0036, Bostr.11793s0037, Bostr.11793s0103, Bostr.12302s0087, Bostr.12302s0141, Bostr.12302s0164, Bostr.12659s0001, Bostr.12659s0010, Bostr.12659s0020, Bostr.12659s0028, Bostr.12659s0118, Bostr.12659s0125, Bostr.12659s0127, Bostr.12659s0219, Bostr.12659s0287,
Bostr.12659s0295, Bostr.12659s0366, Bostr.12659s0373, Bostr.12659s0374, Bostr.12659s0413, Bostr.12722s0036, Bostr.13083s0066, Bostr.13129s0050, Bostr.13129s0055, Bostr.13129s0100, Bostr.13129s0109, Bostr.13129s0115, Bostr.13129s0154, Bostr.13129s0215, Bostr.13129s0337, Bostr.13129s0343, Bostr.13129s0356, Bostr.13129s0362, Bostr.13129s0363, Bostr.13129s0374, Bostr.13129s0403, Bostr.13129s0404, Bostr.13129s0410, Bostr.13129s0425, Bostr.13129s0440,
Bostr.13129s0448, Bostr.13158s0018, Bostr.13158s0021, Bostr.13158s0084, Bostr.13158s0087, Bostr.13158s0161, Bostr.13158s0282, Bostr.13158s0350, Bostr.13158s0359, Bostr.13175s0014, Bostr.13175s0015, Bostr.13175s0031, Bostr.13175s0035, Bostr.13175s0096, Bostr.13208s0045, Bostr.13404s0004, Bostr.13671s0001, Bostr.13671s0052, Bostr.13671s0071, Bostr.13671s0368, Bostr.13671s0370, Bostr.13671s0387, Bostr.14547s0001, Bostr.1460s0021, Bostr.1460s0029,
Bostr.1460s0047, Bostr.15654s0011, Bostr.15654s0012, Bostr.15654s0097, Bostr.15697s0113, Bostr.15697s0157, Bostr.15697s0179, Bostr.15697s0211, Bostr.15697s0218, Bostr.15697s0254, Bostr.15697s0260, Bostr.15697s0398, Bostr.15774s0039, Bostr.15774s0051, Bostr.15774s0157, Bostr.15774s0166, Bostr.15774s0167, Bostr.15774s0223, Bostr.15774s0271, Bostr.16335s0003, Bostr.17584s0010, Bostr.1774s0016, Bostr.17775s0029, Bostr.18351s0027, Bostr.18351s0034,
Bostr.18351s0073, Bostr.18351s0074, Bostr.18351s0162, Bostr.18351s0179, Bostr.18351s0269, Bostr.18351s0276, Bostr.18351s0382, Bostr.18351s0437, Bostr.18473s0007, Bostr.18473s0008, Bostr.18473s0046, Bostr.18473s0075, Bostr.18473s0104, Bostr.18473s0114, Bostr.18473s0194, Bostr.18473s0279, Bostr.18473s0385, Bostr.19046s0016, Bostr.19046s0035, Bostr.19424s0105, Bostr.19424s0134, Bostr.19424s0139, Bostr.19424s0162, Bostr.19424s0186, Bostr.19424s0200,
Bostr.19424s0255, Bostr.19424s0364, Bostr.19424s0450, Bostr.19424s0537, Bostr.19424s0542, Bostr.19424s0709, Bostr.19424s0725, Bostr.19424s0776, Bostr.19424s0806, Bostr.19424s0902, Bostr.19424s0954, Bostr.19424s0957, Bostr.19424s0973, Bostr.19424s0990, Bostr.19424s0991, Bostr.19424s1010, Bostr.19424s1011, Bostr.19424s1076, Bostr.19424s1077, Bostr.19427s0008, Bostr.20055s0038, Bostr.20055s0043, Bostr.20055s0044, Bostr.20055s0096, Bostr.20129s0001,
Bostr.20129s0191, Bostr.20129s0195, Bostr.20129s0296, Bostr.20129s0446, Bostr.20129s0495, Bostr.20129s0531, Bostr.20129s0535, Bostr.20129s0538, Bostr.20129s0541, Bostr.2021s0132, Bostr.20332s0005, Bostr.20505s0015, Bostr.20505s0016, Bostr.20505s0027, Bostr.20505s0099, Bostr.20903s0009, Bostr.20903s0010, Bostr.20903s0062, Bostr.20903s0063, Bostr.20903s0065, Bostr.20903s0101, Bostr.20903s0166, Bostr.20910s0012, Bostr.2128s0056, Bostr.2128s0123,
Bostr.2128s0166, Bostr.21942s0016, Bostr.2199s0010, Bostr.2199s0015, Bostr.22157s0009, Bostr.22157s0027, Bostr.22157s0106, Bostr.22157s0118, Bostr.22252s0077, Bostr.22252s0095, Bostr.22252s0096, Bostr.22252s0103, Bostr.22252s0104, Bostr.22252s0109, Bostr.22252s0131, Bostr.22252s0189, Bostr.22252s0198, Bostr.22252s0305, Bostr.22252s0306, Bostr.22252s0321, Bostr.22252s0328, Bostr.22252s0329, Bostr.22252s0348, Bostr.22252s0357, Bostr.22495s0006,
Bostr.23794s0052, Bostr.23794s0054, Bostr.23794s0116, Bostr.23794s0125, Bostr.23794s0206, Bostr.23794s0218, Bostr.23794s0239, Bostr.23794s0303, Bostr.23794s0330, Bostr.23794s0352, Bostr.23794s0353, Bostr.23794s0360, Bostr.23794s0474, Bostr.23794s0476, Bostr.23794s0500, Bostr.23794s0528, Bostr.23794s0531, Bostr.23794s0557, Bostr.23794s0733, Bostr.23794s0734, Bostr.2392s0019, Bostr.2392s0058, Bostr.24399s0014, Bostr.24399s0038, Bostr.24513s0031,
Bostr.24513s0088, Bostr.24513s0112, Bostr.24513s0174, Bostr.24513s0179, Bostr.24513s0180, Bostr.24513s0213, Bostr.24513s0224, Bostr.24561s0001, Bostr.25219s0061, Bostr.25219s0062, Bostr.25219s0071, Bostr.25219s0117, Bostr.25219s0134, Bostr.25219s0245, Bostr.25219s0269, Bostr.25219s0276, Bostr.25219s0303, Bostr.25219s0319, Bostr.25219s0336, Bostr.25219s0337, Bostr.25219s0509, Bostr.25219s0510, Bostr.25219s0511, Bostr.25219s0514, Bostr.25219s0515,
Bostr.25463s0057, Bostr.25463s0149, Bostr.25463s0156, Bostr.25463s0212, Bostr.25463s0283, Bostr.25463s0354, Bostr.25542s0007, Bostr.25542s0047, Bostr.25542s0122, Bostr.25542s0200, Bostr.25542s0210, Bostr.2570s0028, Bostr.2570s0095, Bostr.2570s0147, Bostr.2570s0175, Bostr.2570s0188, Bostr.2570s0201, Bostr.2570s0258, Bostr.2570s0287, Bostr.25993s0022, Bostr.25993s0030, Bostr.25993s0064, Bostr.25993s0077, Bostr.25993s0144, Bostr.25993s0145,
Bostr.25993s0154, Bostr.25993s0159, Bostr.25993s0234, Bostr.25993s0289, Bostr.25993s0461, Bostr.25993s0506, Bostr.25993s0583, Bostr.25993s0584, Bostr.2618s0027, Bostr.2618s0041, Bostr.26326s0175, Bostr.26527s0045, Bostr.26527s0108, Bostr.26527s0109, Bostr.26527s0118, Bostr.26527s0185, Bostr.26527s0263, Bostr.26527s0296, Bostr.26527s0302, Bostr.26527s0345, Bostr.26527s0356, Bostr.26527s0363, Bostr.26527s0437, Bostr.26675s0004, Bostr.26675s0035,
Bostr.26675s0122, Bostr.26675s0124, Bostr.26675s0177, Bostr.26675s0193, Bostr.26675s0210, Bostr.26675s0233, Bostr.26675s0318, Bostr.26675s0405, Bostr.26833s0015, Bostr.26833s0088, Bostr.26833s0141, Bostr.26833s0153, Bostr.26833s0243, Bostr.26833s0260, Bostr.26833s0262, Bostr.26833s0263, Bostr.26833s0284, Bostr.26833s0285, Bostr.26833s0353, Bostr.26833s0406, Bostr.26833s0427, Bostr.26833s0428, Bostr.26833s0446, Bostr.26833s0553, Bostr.26833s0649,
Bostr.26833s0650, Bostr.26833s0713, Bostr.26833s0812, Bostr.26833s0833, Bostr.26833s0891, Bostr.26833s0951, Bostr.26833s0974, Bostr.26959s0404, Bostr.27895s0151, Bostr.27895s0152, Bostr.27991s0013, Bostr.27991s0028, Bostr.27991s0029, Bostr.27991s0145, Bostr.27991s0183, Bostr.28243s0005, Bostr.28243s0014, Bostr.28243s0032, Bostr.28625s0006, Bostr.28625s0114, Bostr.28625s0320, Bostr.2902s0028, Bostr.2902s0118, Bostr.2902s0137, Bostr.2902s0257,
Bostr.29044s0019, Bostr.29044s0055, Bostr.29344s0006, Bostr.29514s0002, Bostr.29827s0127, Bostr.29827s0198, Bostr.29827s0216, Bostr.29827s0268, Bostr.29827s0274, Bostr.29827s0287, Bostr.2983s0034, Bostr.2983s0048, Bostr.2983s0088, Bostr.2983s0170, Bostr.2983s0224, Bostr.29863s0003, Bostr.30057s0074, Bostr.30275s0104, Bostr.30275s0118, Bostr.30275s0127, Bostr.30275s0162, Bostr.30275s0214, Bostr.30275s0215, Bostr.30275s0262, Bostr.30275s0290,
Bostr.30275s0291, Bostr.30275s0321, Bostr.30275s0322, Bostr.30275s0346, Bostr.30275s0351, Bostr.30275s0406, Bostr.30275s0460, Bostr.30275s0461, Bostr.3148s0011, Bostr.3148s0043, Bostr.3148s0124, Bostr.3148s0132, Bostr.3148s0139, Bostr.3288s0039, Bostr.3288s0073, Bostr.3288s0082, Bostr.3288s0214, Bostr.3359s0038, Bostr.3359s0106, Bostr.3640s0015, Bostr.3640s0040, Bostr.3640s0056, Bostr.3751s0006, Bostr.3751s0020, Bostr.4824s0046,
Bostr.4824s0069, Bostr.5022s0036, Bostr.5022s0057, Bostr.5022s0058, Bostr.5022s0107, Bostr.5022s0108, Bostr.5022s0150, Bostr.5325s0009, Bostr.5325s0043, Bostr.5325s0113, Bostr.5325s0114, Bostr.5325s0128, Bostr.5763s0031, Bostr.5763s0054, Bostr.6251s0051, Bostr.6251s0059, Bostr.6251s0103, Bostr.6251s0138, Bostr.6251s0139, Bostr.6251s0161, Bostr.6758s0024, Bostr.6758s0047, Bostr.6758s0075, Bostr.6864s0018, Bostr.6864s0031,
Bostr.6864s0115, Bostr.6864s0128, Bostr.6864s0134, Bostr.6864s0169, Bostr.6864s0184, Bostr.6864s0228, Bostr.6864s0229, Bostr.6864s0234, Bostr.7128s0015, Bostr.7128s0021, Bostr.7128s0024, Bostr.7128s0025, Bostr.7128s0153, Bostr.7128s0164, Bostr.7128s0218, Bostr.7128s0219, Bostr.7128s0368, Bostr.7128s0406, Bostr.7128s0440, Bostr.7128s0450, Bostr.7128s0451, Bostr.7128s0461, Bostr.7128s0463, Bostr.7128s0478, Bostr.7128s0552,
Bostr.7128s0606, Bostr.7200s0098, Bostr.7200s0143, Bostr.7200s0185, Bostr.7305s0021, Bostr.7365s0015, Bostr.7365s0031, Bostr.7867s0232, Bostr.7867s0393, Bostr.7867s0418, Bostr.7867s0470, Bostr.7867s0571, Bostr.7867s0787, Bostr.7867s0792, Bostr.7867s0828, Bostr.7867s0866, Bostr.7867s0891, Bostr.7867s0941, Bostr.7867s0956, Bostr.7867s0973, Bostr.7867s1070, Bostr.7867s1108, Bostr.7867s1122, Bostr.7867s1123, Bostr.7867s1259,
Bostr.7867s1260, Bostr.7867s1261, Bostr.7867s1283, Bostr.7867s1299, Bostr.7867s1351, Bostr.7867s1406, Bostr.7867s1464, Bostr.7867s1468, Bostr.7867s1469, Bostr.7867s1519, Bostr.7867s1527, Bostr.7867s1581, Bostr.7903s0007, Bostr.7903s0094, Bostr.7903s0141, Bostr.7903s0157, Bostr.8169s0050, Bostr.8819s0099, Bostr.8819s0174, Bostr.8819s0178, Bostr.9081s0005, Bostr.9345s0008, Bostr.9638s0115, Bostr.9741s0013

Targets with a motif in a conserved element (1223):
Bostr.13158s0182 Bostr.7867s0608 Bostr.19424s0906 Bostr.26675s0338 Bostr.15697s0072 Bostr.25219s0334 Bostr.10689s0129 Bostr.20129s0120 Bostr.4824s0055 Bostr.7128s0135 Bostr.15697s0424 Bostr.7867s1251 Bostr.23794s0526 Bostr.12659s0312 Bostr.22252s0127 Bostr.12659s0348 Bostr.25219s0299 Bostr.15697s0236 Bostr.20505s0042 Bostr.8819s0176 Bostr.22252s0279 Bostr.7867s1423 Bostr.19424s1131 Bostr.1460s0135 Bostr.25993s0060
Bostr.27991s0020 Bostr.15860s0005 Bostr.4825s0015 Bostr.0568s0182 Bostr.24513s0217 Bostr.5763s0080 Bostr.30275s0022 Bostr.7867s0554 Bostr.2128s0169 Bostr.26527s0064 Bostr.23794s0525 Bostr.7867s1389 Bostr.2570s0015 Bostr.0697s0153 Bostr.0697s0021 Bostr.13208s0047 Bostr.22252s0251 Bostr.7903s0159 Bostr.0556s0587 Bostr.15774s0114 Bostr.20055s0101 Bostr.11793s0032 Bostr.13129s0414 Bostr.22252s0283 Bostr.18351s0430
Bostr.13129s0419 Bostr.23794s0430 Bostr.1460s0153 Bostr.13158s0289 Bostr.25463s0081 Bostr.14419s0068 Bostr.19046s0072 Bostr.2902s0220 Bostr.0568s0526 Bostr.20505s0056 Bostr.25993s0337 Bostr.23794s0598 Bostr.27895s0057 Bostr.15654s0005 Bostr.7200s0095 Bostr.0556s0317 Bostr.5325s0142 Bostr.18351s0282 Bostr.20055s0019 Bostr.18473s0319 Bostr.0568s0443 Bostr.20129s0230 Bostr.13158s0284 Bostr.25993s0181 Bostr.25219s0468
Bostr.0124s0066 Bostr.22252s0134 Bostr.5763s0020 Bostr.7128s0499 Bostr.23794s0731 Bostr.12659s0015 Bostr.15697s0432 Bostr.29223s0058 Bostr.6864s0245 Bostr.27895s0125 Bostr.26833s0872 Bostr.0568s0267 Bostr.13158s0096 Bostr.0568s0470 Bostr.13083s0047 Bostr.28625s0292 Bostr.20129s0445 Bostr.18473s0347 Bostr.3640s0148 Bostr.15774s0347 Bostr.25219s0518 Bostr.26527s0353 Bostr.13158s0073 Bostr.18473s0090 Bostr.22252s0119
Bostr.2128s0084 Bostr.2902s0165 Bostr.7867s1084 Bostr.0556s0626 Bostr.13175s0085 Bostr.13671s0055 Bostr.20505s0062 Bostr.23794s0167 Bostr.3877s0063 Bostr.15774s0245 Bostr.19424s0908 Bostr.15697s0450 Bostr.26833s0955 Bostr.19046s0043 Bostr.18351s0255 Bostr.7867s0478 Bostr.30275s0369 Bostr.12659s0100 Bostr.25219s0394 Bostr.11793s0127 Bostr.29223s0123 Bostr.7867s0689 Bostr.20129s0158 Bostr.0124s0138 Bostr.26833s0174
Bostr.5325s0122 Bostr.2021s0109 Bostr.25219s0016 Bostr.11793s0030 Bostr.7128s0040 Bostr.18473s0348 Bostr.26527s0081 Bostr.13158s0297 Bostr.2570s0311 Bostr.20129s0266 Bostr.6758s0017 Bostr.10273s0479 Bostr.7903s0086 Bostr.6864s0249 Bostr.19424s0848 Bostr.13671s0203 Bostr.23794s0241 Bostr.13175s0029 Bostr.6251s0057 Bostr.3288s0036 Bostr.25219s0113 Bostr.0568s0139 Bostr.20505s0058 Bostr.22252s0206 Bostr.26689s0001
Bostr.0597s0077 Bostr.26675s0039 Bostr.25993s0321 Bostr.25542s0004 Bostr.4824s0071 Bostr.7903s0131 Bostr.0124s0013 Bostr.0597s0133 Bostr.0568s0003 Bostr.2128s0127 Bostr.20129s0095 Bostr.26833s0736 Bostr.13129s0161 Bostr.20129s0160 Bostr.7867s0491 Bostr.26833s0399 Bostr.6251s0035 Bostr.3359s0030 Bostr.23794s0086 Bostr.25993s0224 Bostr.18473s0032 Bostr.19424s0526 Bostr.3148s0125 Bostr.7305s0083 Bostr.1460s0189
Bostr.13129s0418 Bostr.29044s0111 Bostr.0568s0254 Bostr.20129s0184 Bostr.19424s0920 Bostr.10273s0225 Bostr.0568s0105 Bostr.16335s0074 Bostr.28625s0293 Bostr.5325s0034 Bostr.13129s0388 Bostr.20910s0004 Bostr.15697s0069 Bostr.0568s0451 Bostr.6864s0048 Bostr.11568s0007 Bostr.25993s0275 Bostr.25219s0120 Bostr.24513s0061 Bostr.2983s0184 Bostr.23794s0482 Bostr.7128s0252 Bostr.20910s0009 Bostr.2570s0213 Bostr.30275s0007
Bostr.26326s0005 Bostr.7128s0583 Bostr.12659s0202 Bostr.1460s0072 Bostr.12302s0004 Bostr.7867s0657 Bostr.0697s0152 Bostr.7867s0652 Bostr.3359s0135 Bostr.7867s1135 Bostr.27991s0078 Bostr.20129s0172 Bostr.2570s0268 Bostr.7867s0834 Bostr.29223s0110 Bostr.29827s0122 Bostr.30275s0471 Bostr.5763s0053 Bostr.0697s0022 Bostr.20505s0080 Bostr.10689s0063 Bostr.23794s0072 Bostr.20129s0152 Bostr.7128s0243 Bostr.25993s0223
Bostr.25219s0395 Bostr.26675s0384 Bostr.0568s0035 Bostr.7867s1427 Bostr.0556s0705 Bostr.26833s0864 Bostr.0556s0792 Bostr.30275s0193 Bostr.7867s0634 Bostr.2570s0212 Bostr.23794s0431 Bostr.5325s0141 Bostr.27991s0136 Bostr.19424s0534 Bostr.6864s0241 Bostr.3148s0269 Bostr.7867s0293 Bostr.25219s0115 Bostr.22252s0252 Bostr.25993s0464 Bostr.26959s0231 Bostr.19424s0851 Bostr.7867s0883 Bostr.7867s0830 Bostr.7128s0133
Bostr.7867s1610 Bostr.30275s0165 Bostr.3288s0053 Bostr.25219s0265 Bostr.29223s0015 Bostr.30275s0416 Bostr.13158s0140 Bostr.20903s0183 Bostr.7867s0318 Bostr.2570s0123 Bostr.19424s0360 Bostr.7867s0601 Bostr.16335s0073 Bostr.26833s0191 Bostr.2902s0183 Bostr.7128s0034 Bostr.10040s0101 Bostr.28625s0179 Bostr.23794s0487 Bostr.15697s0216 Bostr.13129s0143 Bostr.25542s0018 Bostr.7128s0240 Bostr.0556s0123 Bostr.5325s0145
Bostr.13671s0208 Bostr.19427s0059 Bostr.16335s0077 Bostr.25219s0287 Bostr.20129s0524 Bostr.19424s0740 Bostr.12659s0151 Bostr.7128s0639 Bostr.20129s0043 Bostr.3288s0090 Bostr.23794s0058 Bostr.7200s0191 Bostr.29223s0136 Bostr.25993s0254 Bostr.20055s0075 Bostr.24513s0034 Bostr.2902s0367 Bostr.2570s0030 Bostr.20903s0005 Bostr.26833s0680 Bostr.4824s0041 Bostr.6758s0076 Bostr.19424s0120 Bostr.0568s0063 Bostr.26675s0134
Bostr.2902s0112 Bostr.26527s0083 Bostr.2902s0104 Bostr.10273s0173 Bostr.0556s0258 Bostr.12659s0422 Bostr.23794s0162 Bostr.13158s0022 Bostr.6864s0232 Bostr.10273s0207 Bostr.0568s0454 Bostr.0556s0066 Bostr.23794s0225 Bostr.25993s0076 Bostr.0556s0008 Bostr.29827s0087 Bostr.11568s0010 Bostr.4824s0045 Bostr.3148s0142 Bostr.13158s0290 Bostr.15774s0279 Bostr.3640s0005 Bostr.16335s0080 Bostr.18473s0270 Bostr.25542s0005
Bostr.26833s0046 Bostr.7365s0057 Bostr.10199s0163 Bostr.8819s0177 Bostr.10273s0443 Bostr.25993s0298 Bostr.0568s0473 Bostr.19424s0292 Bostr.23794s0857 Bostr.13208s0030 Bostr.20129s0390 Bostr.15697s0162 Bostr.30275s0239 Bostr.26675s0162 Bostr.13671s0078 Bostr.22157s0083 Bostr.13671s0075 Bostr.2902s0162 Bostr.19424s0796 Bostr.22252s0040 Bostr.23794s0757 Bostr.7867s0326 Bostr.25993s0318 Bostr.23997s0022 Bostr.28625s0188
Bostr.8169s0029 Bostr.22252s0108 Bostr.18473s0228 Bostr.13158s0319 Bostr.13129s0483 Bostr.2983s0181 Bostr.23794s0592 Bostr.12659s0029 Bostr.23997s0023 Bostr.29827s0119 Bostr.2570s0005 Bostr.26527s0418 Bostr.0556s0139 Bostr.10273s0476 Bostr.28243s0060 Bostr.29044s0110 Bostr.2128s0040 Bostr.1040s0066 Bostr.7867s0975 Bostr.0556s0331 Bostr.25993s0230 Bostr.13129s0250 Bostr.6864s0006 Bostr.20910s0015 Bostr.7867s1129
Bostr.7867s0451 Bostr.26527s0374 Bostr.25993s0557 Bostr.25494s0043 Bostr.26959s0005 Bostr.25219s0555 Bostr.25219s0031 Bostr.15774s0256 Bostr.13671s0298 Bostr.7128s0635 Bostr.19424s0778 Bostr.10689s0042 Bostr.25993s0570 Bostr.26833s0304 Bostr.26959s0008 Bostr.30275s0119 Bostr.25993s0116 Bostr.3640s0006 Bostr.13175s0016 Bostr.26326s0073 Bostr.30275s0195 Bostr.14547s0016 Bostr.29223s0041 Bostr.12302s0104 Bostr.6864s0036
Bostr.7867s0457 Bostr.3359s0095 Bostr.22157s0068 Bostr.12659s0083 Bostr.6864s0037 Bostr.10273s0186 Bostr.7128s0472 Bostr.7128s0484 Bostr.7867s0976 Bostr.18473s0089 Bostr.7867s1139 Bostr.23794s0577 Bostr.0568s0168 Bostr.13671s0132 Bostr.24399s0060 Bostr.7867s0800 Bostr.2570s0036 Bostr.3288s0133 Bostr.25993s0095 Bostr.6251s0162 Bostr.12659s0284 Bostr.3640s0093 Bostr.7305s0070 Bostr.3148s0267 Bostr.2983s0193
Bostr.0568s0038 Bostr.23794s0100 Bostr.9345s0010 Bostr.7867s1225 Bostr.12659s0002 Bostr.26833s0338 Bostr.23794s0568 Bostr.26833s0123 Bostr.26833s0766 Bostr.0556s0185 Bostr.25219s0544 Bostr.25570s0009 Bostr.2570s0009 Bostr.29827s0064 Bostr.25219s0527 Bostr.26833s0072 Bostr.0568s0338 Bostr.10040s0196 Bostr.7128s0278 Bostr.13129s0071 Bostr.19424s0567 Bostr.7921s0001 Bostr.3877s0056 Bostr.7867s1294 Bostr.3751s0003
Bostr.15697s0423 Bostr.13158s0118 Bostr.0697s0105 Bostr.3359s0042 Bostr.2902s0233 Bostr.18351s0359 Bostr.12722s0011 Bostr.22252s0273 Bostr.3877s0058 Bostr.3640s0113 Bostr.7128s0270 Bostr.25219s0556 Bostr.19046s0044 Bostr.4825s0020 Bostr.2618s0038 Bostr.19424s0903 Bostr.6251s0013 Bostr.7903s0057 Bostr.10040s0299 Bostr.25463s0225 Bostr.7867s1403 Bostr.13129s0230 Bostr.7867s0346 Bostr.26092s0001 Bostr.7867s1237
Bostr.23794s0597 Bostr.7128s0130 Bostr.0568s0124 Bostr.26527s0136 Bostr.5325s0096 Bostr.13129s0042 Bostr.0568s0501 Bostr.13671s0257 Bostr.6864s0038 Bostr.19427s0023 Bostr.0899s0002 Bostr.19046s0078 Bostr.18351s0333 Bostr.16335s0085 Bostr.7305s0031 Bostr.6251s0120 Bostr.7867s0794 Bostr.25993s0366 Bostr.25463s0233 Bostr.3288s0183 Bostr.3288s0089 Bostr.2902s0120 Bostr.2128s0171 Bostr.30275s0031 Bostr.28625s0233
Bostr.9345s0049 Bostr.7365s0055 Bostr.2618s0016 Bostr.20129s0209 Bostr.25542s0003 Bostr.10273s0224 Bostr.26833s0952 Bostr.15697s0068 Bostr.26833s0942 Bostr.25993s0367 Bostr.7128s0285 Bostr.13129s0405 Bostr.7867s1393 Bostr.18473s0168 Bostr.0556s0718 Bostr.15774s0254 Bostr.26527s0278 Bostr.22252s0264 Bostr.7903s0072 Bostr.26959s0081 Bostr.29044s0101 Bostr.5325s0111 Bostr.6251s0102 Bostr.0556s0682 Bostr.20129s0536
Bostr.0556s0119 Bostr.28625s0255 Bostr.0568s0274 Bostr.13175s0064 Bostr.2983s0074 Bostr.19424s0545 Bostr.10689s0119 Bostr.2618s0006 Bostr.7867s0708 Bostr.26833s0677 Bostr.19424s0821 Bostr.2902s0366 Bostr.23794s0613 Bostr.25542s0161 Bostr.22252s0248 Bostr.4824s0062 Bostr.18351s0061 Bostr.7903s0049 Bostr.19424s0705 Bostr.3288s0102 Bostr.7128s0477 Bostr.26675s0132 Bostr.3148s0023 Bostr.7867s1278 Bostr.13129s0155
Bostr.0568s0015 Bostr.26527s0041 Bostr.24513s0056 Bostr.6758s0084 Bostr.29827s0264 Bostr.22252s0058 Bostr.22252s0107 Bostr.7128s0507 Bostr.29827s0082 Bostr.3288s0175 Bostr.7867s0605 Bostr.25993s0515 Bostr.13671s0050 Bostr.23794s0607 Bostr.30275s0194 Bostr.15697s0382 Bostr.7305s0003 Bostr.10689s0120 Bostr.0568s0147 Bostr.9345s0015 Bostr.5763s0067 Bostr.7867s1034 Bostr.10273s0071 Bostr.26833s0509 Bostr.3148s0086
Bostr.26959s0173 Bostr.19424s0670 Bostr.0597s0122 Bostr.26833s0697 Bostr.25463s0218 Bostr.22252s0342 Bostr.15697s0021 Bostr.23794s0115 Bostr.22157s0050 Bostr.28625s0178 Bostr.18473s0166 Bostr.25542s0236 Bostr.26092s0002 Bostr.15697s0345 Bostr.11793s0061 Bostr.12722s0030 Bostr.13129s0062 Bostr.26833s0737 Bostr.19046s0073 Bostr.7867s0927 Bostr.13671s0446 Bostr.19424s0574 Bostr.13158s0106 Bostr.25542s0160 Bostr.12645s0001
Bostr.0697s0038 Bostr.25219s0069 Bostr.7867s0160 Bostr.7903s0070 Bostr.28243s0011 Bostr.22252s0041 Bostr.26959s0165 Bostr.2128s0132 Bostr.25219s0262 Bostr.13175s0002 Bostr.10689s0096 Bostr.15774s0275 Bostr.25993s0443 Bostr.22252s0265 Bostr.19424s0598 Bostr.18473s0051 Bostr.26675s0037 Bostr.20129s0345 Bostr.30275s0470 Bostr.12659s0021 Bostr.12659s0385 Bostr.22252s0164 Bostr.13671s0072 Bostr.13671s0048 Bostr.11793s0043
Bostr.2392s0048 Bostr.12659s0421 Bostr.7867s0365 Bostr.25219s0040 Bostr.20505s0105 Bostr.13129s0509 Bostr.0568s0260 Bostr.19424s0439 Bostr.7128s0287 Bostr.15774s0102 Bostr.25993s0024 Bostr.30275s0335 Bostr.13208s0046 Bostr.1460s0192 Bostr.15697s0175 Bostr.10273s0163 Bostr.1460s0188 Bostr.3640s0170 Bostr.7867s1597 Bostr.7867s0148 Bostr.23794s0367 Bostr.13671s0239 Bostr.0568s0575 Bostr.20129s0057 Bostr.18351s0331
Bostr.2570s0244 Bostr.22252s0112 Bostr.20505s0075 Bostr.6864s0131 Bostr.25993s0087 Bostr.20505s0107 Bostr.13129s0173 Bostr.23794s0170 Bostr.30275s0155 Bostr.2902s0144 Bostr.0568s0322 Bostr.10273s0218 Bostr.15697s0199 Bostr.30275s0240 Bostr.10689s0130 Bostr.0697s0118 Bostr.2128s0033 Bostr.1460s0069 Bostr.10273s0216 Bostr.12659s0212 Bostr.0597s0175 Bostr.26833s0344 Bostr.12659s0133 Bostr.7867s0833 Bostr.19424s0770
Bostr.12659s0006 Bostr.7867s0844 Bostr.12659s0120 Bostr.19424s0109 Bostr.29344s0018 Bostr.18351s0423 Bostr.29827s0159 Bostr.27895s0144 Bostr.0568s0239 Bostr.0568s0066 Bostr.10273s0105 Bostr.10199s0140 Bostr.26833s0005 Bostr.7128s0258 Bostr.29268s0001 Bostr.26675s0321 Bostr.10199s0157 Bostr.26675s0217 Bostr.22252s0024 Bostr.0556s0478 Bostr.28625s0295 Bostr.20129s0440 Bostr.23794s0854 Bostr.10040s0013 Bostr.19424s0927
Bostr.20129s0458 Bostr.24513s0156 Bostr.0568s0176 Bostr.2983s0109 Bostr.29044s0104 Bostr.0568s0356 Bostr.0556s0125 Bostr.25219s0416 Bostr.10273s0333 Bostr.13129s0069 Bostr.30275s0337 Bostr.7867s1317 Bostr.4825s0019 Bostr.7128s0346 Bostr.23794s0024 Bostr.24513s0138 Bostr.25219s0414 Bostr.9638s0049 Bostr.26959s0383 Bostr.13129s0317 Bostr.25993s0003 Bostr.13175s0034 Bostr.0597s0176 Bostr.10040s0104 Bostr.13671s0278
Bostr.25993s0597 Bostr.26833s0551 Bostr.10040s0233 Bostr.12302s0129 Bostr.13175s0100 Bostr.13671s0456 Bostr.10040s0244 Bostr.6251s0144 Bostr.26833s0473 Bostr.2570s0159 Bostr.20041s0002 Bostr.23794s0157 Bostr.18351s0379 Bostr.7867s1532 Bostr.12659s0265 Bostr.29044s0040 Bostr.7128s0512 Bostr.18351s0439 Bostr.7128s0634 Bostr.20505s0116 Bostr.13129s0497 Bostr.7903s0005 Bostr.26833s0033 Bostr.20055s0040 Bostr.23794s0085
Bostr.25463s0271 Bostr.23794s0202 Bostr.20505s0178 Bostr.6864s0218 Bostr.23794s0502 Bostr.18351s0429 Bostr.15697s0057 Bostr.8705s0001 Bostr.26527s0130 Bostr.13158s0285 Bostr.0556s0440 Bostr.15697s0288 Bostr.23794s0357 Bostr.6251s0164 Bostr.20129s0136 Bostr.24513s0188 Bostr.19424s0969 Bostr.26833s0526 Bostr.7867s0428 Bostr.24399s0036 Bostr.23794s0064 Bostr.19424s0842 Bostr.25219s0545 Bostr.0556s0405 Bostr.5022s0151
Bostr.13158s0353 Bostr.3640s0055 Bostr.26675s0263 Bostr.10199s0118 Bostr.26833s0143 Bostr.7867s1117 Bostr.26527s0277 Bostr.3640s0100 Bostr.28625s0190 Bostr.18473s0257 Bostr.7200s0104 Bostr.19424s1103 Bostr.25993s0551 Bostr.23794s0856 Bostr.26833s0373 Bostr.19424s0399 Bostr.20129s0341 Bostr.18473s0291 Bostr.20903s0141 Bostr.29223s0112 Bostr.0697s0010 Bostr.13671s0458 Bostr.29827s0059 Bostr.25375s0016 Bostr.19424s1149
Bostr.22252s0060 Bostr.9638s0033 Bostr.26675s0333 Bostr.13671s0404 Bostr.18351s0311 Bostr.7128s0217 Bostr.0597s0100 Bostr.19424s0472 Bostr.19424s1013 Bostr.23794s0387 Bostr.26675s0208 Bostr.22252s0188 Bostr.0568s0068 Bostr.25542s0100 Bostr.25463s0214 Bostr.0568s0531 Bostr.5763s0014 Bostr.2902s0119 Bostr.0597s0090 Bostr.0556s0017 Bostr.23794s0608 Bostr.3148s0183 Bostr.23794s0226 Bostr.22252s0281 Bostr.0568s0154
Bostr.26527s0162 Bostr.0568s0513 Bostr.7903s0044 Bostr.29827s0055 Bostr.7867s1342 Bostr.12645s0002 Bostr.7128s0074 Bostr.6251s0174 Bostr.26675s0346 Bostr.2021s0123 Bostr.26527s0336 Bostr.23794s0713 Bostr.7867s0958 Bostr.13218s0001 Bostr.1460s0194 Bostr.13129s0269 Bostr.20505s0175 Bostr.23794s0075 Bostr.7867s1398 Bostr.28625s0153 Bostr.7867s1272 Bostr.25542s0191 Bostr.7867s1209 Bostr.7867s0449 Bostr.19424s0363
Bostr.28625s0032 Bostr.22252s0274 Bostr.22252s0182 Bostr.13129s0172 Bostr.15697s0085 Bostr.19424s0122 Bostr.26527s0141 Bostr.22252s0343 Bostr.7867s1343 Bostr.10273s0106 Bostr.13158s0066 Bostr.19424s0917 Bostr.23794s0667 Bostr.26959s0137 Bostr.26833s0902 Bostr.14881s0001 Bostr.28794s0002 Bostr.7867s0290 Bostr.26527s0465 Bostr.18351s0422 Bostr.18351s0257 Bostr.10689s0061 Bostr.26833s0151 Bostr.26527s0471 Bostr.25463s0239
Bostr.18351s0283 Bostr.26833s0777 Bostr.13129s0472 Bostr.22252s0259 Bostr.25993s0233 Bostr.28625s0215 Bostr.6864s0021 Bostr.26326s0093 Bostr.23794s0708 Bostr.26959s0360 Bostr.14547s0019 Bostr.5022s0010 Bostr.25463s0161 Bostr.7867s0532 Bostr.0556s0074 Bostr.7867s1067 Bostr.18351s0259 Bostr.0556s0182 Bostr.15774s0203 Bostr.26833s0858 Bostr.13175s0033 Bostr.25463s0247 Bostr.14419s0062 Bostr.13129s0148 Bostr.3359s0102
Bostr.19424s0926 Bostr.5763s0055 Bostr.29827s0244 Bostr.25219s0393 Bostr.26326s0106 Bostr.7867s0870 Bostr.13129s0432 Bostr.22252s0178 Bostr.25463s0199 Bostr.14881s0003 Bostr.10040s0012 Bostr.19424s0361 Bostr.15697s0229 Bostr.26833s0741 Bostr.25993s0274 Bostr.18351s0203 Bostr.13671s0174 Bostr.20129s0044 Bostr.25993s0371 Bostr.15774s0253 Bostr.5763s0068 Bostr.19424s0111 Bostr.7867s0654 Bostr.2902s0266 Bostr.0568s0509
Bostr.7867s0799 Bostr.19046s0026 Bostr.29223s0115 Bostr.0568s0024 Bostr.25993s0243 Bostr.26833s0498 Bostr.25993s0444 Bostr.7867s0513 Bostr.23794s0465 Bostr.10273s0293 Bostr.29827s0051 Bostr.3288s0034 Bostr.22252s0278 Bostr.26675s0387 Bostr.24513s0078 Bostr.0124s0014 Bostr.13129s0255 Bostr.22252s0210 Bostr.7128s0108 Bostr.13671s0073 Bostr.7128s0184 Bostr.25219s0311 Bostr.0568s0171 Bostr.7867s0781 Bostr.3148s0035
Bostr.2902s0364 Bostr.29514s0047 Bostr.10273s0215 Bostr.5022s0159 Bostr.0556s0342 Bostr.18351s0233 Bostr.13671s0030 Bostr.13129s0316 Bostr.26833s0853 Bostr.25219s0459 Bostr.2570s0206 Bostr.7128s0678 Bostr.7128s0282 Bostr.18473s0195 Bostr.10273s0154 Bostr.0556s0268 Bostr.13129s0041 Bostr.23794s0466 Bostr.0568s0517 Bostr.25542s0123 Bostr.23794s0319 Bostr.15697s0115 Bostr.23997s0007 Bostr.2199s0027 Bostr.10689s0097
Bostr.10689s0008 Bostr.0568s0383 Bostr.0568s0088 Bostr.25463s0281 Bostr.25219s0487 Bostr.12302s0013 Bostr.7867s0037 Bostr.15697s0174 Bostr.10273s0245 Bostr.2902s0181 Bostr.0568s0510 Bostr.23794s0266 Bostr.26833s0612 Bostr.0568s0397 Bostr.25219s0310 Bostr.2902s0218 Bostr.7867s1076 Bostr.25993s0372 Bostr.19424s0789 Bostr.13671s0261 Bostr.10273s0013 Bostr.19424s0081 Bostr.13175s0021 Bostr.7867s0320 Bostr.20903s0053
Bostr.7867s1202 Bostr.22157s0030 Bostr.29827s0210 Bostr.18473s0101 Bostr.28625s0020 Bostr.25219s0226 Bostr.26527s0442 Bostr.2199s0002 Bostr.26527s0348 Bostr.2570s0241 Bostr.13671s0057 Bostr.2983s0172 Bostr.13083s0023 Bostr.14419s0069 Bostr.13208s0005 Bostr.0568s0333 Bostr.19424s0563 Bostr.6251s0060 Bostr.19424s0808 Bostr.13158s0095 Bostr.22252s0290 Bostr.12302s0098 Bostr.10199s0138 Bostr.19424s0037 Bostr.22252s0302
Bostr.22252s0173 Bostr.18351s0401 Bostr.13671s0004 Bostr.3640s0067 Bostr.7867s0849 Bostr.7867s0877 Bostr.26527s0373 Bostr.29223s0017 Bostr.0568s0541 Bostr.10273s0073 Bostr.24513s0153 Bostr.15697s0227 Bostr.3148s0166 Bostr.10273s0343 Bostr.13158s0294 Bostr.0597s0098 Bostr.20129s0090 Bostr.14419s0061 Bostr.27895s0132 Bostr.19424s0556 Bostr.23794s0351 Bostr.0556s0118 Bostr.26675s0172 Bostr.29827s0078 Bostr.10273s0046
Bostr.12659s0094 Bostr.15697s0107 Bostr.19424s0788 Bostr.27991s0019 Bostr.3359s0134 Bostr.26959s0232 Bostr.26833s0587 Bostr.20903s0103 Bostr.3359s0133 Bostr.13129s0128 Bostr.25542s0166 Bostr.23794s0365 Bostr.2983s0049 Bostr.26326s0063 Bostr.2983s0185 Bostr.10040s0287 Bostr.26527s0040 Bostr.7867s0512 Bostr.0124s0038 Bostr.11793s0005 Bostr.7128s0633 Bostr.10040s0100 Bostr.10040s0241 Bostr.3640s0143 Bostr.19424s0387
Bostr.18351s0012 Bostr.26527s0131 Bostr.7867s0040 Bostr.28625s0256 Bostr.1040s0061 Bostr.10273s0459 Bostr.19046s0084 Bostr.26833s0361 Bostr.13129s0456 Bostr.19424s0196 Bostr.13129s0369 Bostr.15697s0394 Bostr.26833s0105 Bostr.7867s1171 Bostr.20055s0049 Bostr.12659s0397 Bostr.26833s0712 Bostr.12302s0102 Bostr.16335s0078 Bostr.23794s0252 Bostr.7903s0069 Bostr.15697s0455 Bostr.23794s0337 Bostr.15774s0059 Bostr.7128s0607
Bostr.23794s0572 Bostr.10273s0023 Bostr.11793s0112 Bostr.2570s0067 Bostr.7903s0058 Bostr.22157s0008 Bostr.13671s0291 Bostr.7128s0393 Bostr.7867s0272 Bostr.26833s0180 Bostr.25219s0026 Bostr.7200s0046 Bostr.25993s0174 Bostr.13158s0217 Bostr.18473s0259 Bostr.2570s0164 Bostr.0556s0094 Bostr.26675s0436 Bostr.13158s0151 Bostr.19424s0174 Bostr.18351s0254 Bostr.7867s0707 Bostr.27991s0061 Bostr.18351s0312 Bostr.22252s0284
Bostr.15697s0362 Bostr.15774s0280 Bostr.7903s0117 Bostr.28625s0149 Bostr.0556s0067 Bostr.19424s0820 Bostr.2983s0110 Bostr.29827s0289 Bostr.26675s0400 Bostr.7867s1509 Bostr.2570s0166 Bostr.3359s0096 Bostr.23794s0784 Bostr.26959s0153 Bostr.26527s0243 Bostr.13129s0117 Bostr.25993s0055 Bostr.20903s0070 Bostr.13208s0021 Bostr.28625s0146 Bostr.7903s0081 Bostr.0568s0521 Bostr.26527s0391 Bostr.22157s0178 Bostr.26833s0735
Bostr.20505s0030 Bostr.29827s0120 Bostr.7128s0076 Bostr.2570s0184 Bostr.19424s1002 Bostr.11568s0020 Bostr.10273s0251 Bostr.0697s0133 Bostr.20129s0355 Bostr.7128s0595 Bostr.26833s0190 Bostr.30275s0134 Bostr.7867s1293 Bostr.25219s0422 Bostr.10273s0097 Bostr.20903s0168 Bostr.9345s0057 Bostr.7200s0045 Bostr.20903s0106 Bostr.19424s0907 Bostr.29827s0221 Bostr.29223s0047 Bostr.6864s0047 Bostr.29827s0253 Bostr.8819s0058
Bostr.20505s0070 Bostr.7128s0284 Bostr.15774s0291 Bostr.30275s0147 Bostr.0124s0181 Bostr.20055s0076 Bostr.28625s0204 Bostr.19046s0068 Bostr.18473s0362 Bostr.25219s0380 Bostr.21554s0008 Bostr.18351s0260 Bostr.13158s0354 Bostr.30275s0121 Bostr.28243s0022 Bostr.15697s0451 Bostr.13671s0408 Bostr.7867s1458 Bostr.10064s0075 Bostr.29827s0058 Bostr.11793s0046 Bostr.3877s0035 Bostr.30275s0475 Bostr.26527s0359 Bostr.2902s0372
Bostr.0556s0585 Bostr.7867s0253 Bostr.5325s0143 Bostr.29223s0145 Bostr.3288s0025 Bostr.2570s0217 Bostr.5763s0019 Bostr.26527s0349 Bostr.1460s0031 Bostr.6864s0022 Bostr.29827s0001 Bostr.26527s0205 Bostr.6864s0158 Bostr.9600s0008 Bostr.3640s0004 Bostr.7867s0366 Bostr.7128s0661 Bostr.0556s0075 Bostr.6864s0079 Bostr.2902s0044 Bostr.0568s0149 Bostr.23794s0516 Bostr.24513s0128
